Nucleotide Salvage Pathway in Nitrosomonas communis Nm2
Subsystem of EMBL GEMs Nitrosomonas communis Nm2, a genome-scale metabolic model of Nitrosomonas communis Nm2. It holds 61 reactions and 44 genes.
The model file names no subsystems; reactions are grouped by the subsystem or pathway that their identifiers have in BiGG, VMH, KEGG or MetaCyc, so a group may be only a fragment of its pathway.

1. Adenylate kinase (ADK1), EC 2.7.4.3
   AMP + ATP <-> 2 ADP  (cytosol)
   Genes: WP_046851606.1

2. ADPribose diphosphatase (ADPRDP), EC 3.6.1.13
   ADPribose + H2O -> AMP + 2 H+ + Alpha-D-Ribose 5-phosphate  (cytosol)
   Genes: WP_046849080.1 or WP_046849822.1

3. Ap4A synthetase (AP4AS), EC 2.7.7
   2 ATP + H+ -> P1,P4-Bis(5'-adenosyl) tetraphosphate + Diphosphate  (cytosol)
   Genes: WP_046850992.1

4. Ap4A hydrolase (AP4AH), EC 3.6.1.41
   P1,P4-Bis(5'-adenosyl) tetraphosphate + H2O -> 2 ADP + 2 H+  (cytosol)
   Genes: WP_046850745.1

5. Cytosine deaminase (CSND), EC 3.5.4.1
   Cytosine + H+ + H2O -> Ammonium + Uracil  (cytosol)
   Genes: WP_082110480.1

6. Pyrimidine-nucleoside phosphorylase (uracil) (PYNP2r), EC 2.4.2.3
   Phosphate + Uridine <-> Alpha-D-Ribose 1-phosphate + Uracil  (cytosol)

7. Purine-nucleoside phosphorylase (Adenosine) (PUNP1), EC 2.4.2.1
   Adenosine + Phosphate <-> Adenine + Alpha-D-Ribose 1-phosphate  (cytosol)
   Genes: WP_082110538.1

8. Adenine phosphoribosyltransferase (ADPT), EC 2.4.2.8
   Adenine + 5-Phospho-alpha-D-ribose 1-diphosphate -> AMP + Diphosphate  (cytosol)
   Genes: WP_046849997.1

9. Purine-nucleoside phosphorylase (Guanosine) (PUNP3), EC 2.4.2.15
   Guanosine + Phosphate <-> Guanine + Alpha-D-Ribose 1-phosphate  (cytosol)

10. Guanine phosphoribosyltransferase (GUAPRT), EC 2.4.2.8
   Guanine + 5-Phospho-alpha-D-ribose 1-diphosphate -> GMP + Diphosphate  (cytosol)
   Genes: WP_046850806.1

11. Guanylate kinase (GMP:ATP) (GK1), EC 2.7.4.8
   ATP + GMP <-> ADP + GDP  (cytosol)
   Genes: WP_046850861.1

12. 5'-nucleotidase (GMP) (NTD9), EC 3.1.3.5
   GMP + H2O -> Guanosine + Phosphate  (cytosol)
   Genes: WP_046848842.1

13. Purine-nucleoside phosphorylase (Inosine) (PUNP5), EC 2.4.2.15
   Inosine + Phosphate <-> Hypoxanthine + Alpha-D-Ribose 1-phosphate  (cytosol)

14. Hypoxanthine phosphoribosyltransferase (Hypoxanthine) (HXPRT), EC 2.4.2.8
   Hypoxanthine + 5-Phospho-alpha-D-ribose 1-diphosphate -> IMP + Diphosphate  (cytosol)
   Genes: WP_046850806.1

15. 5'-nucleotidase (IMP) (NTD11), EC 3.1.3.5
   H2O + IMP -> Inosine + Phosphate  (cytosol)
   Genes: WP_046848842.1

16. Uracil phosphoribosyltransferase (UPPRT), EC 2.4.2.9
   5-Phospho-alpha-D-ribose 1-diphosphate + Uracil -> Diphosphate + UMP  (cytosol)
   Genes: WP_046850971.1

17. 5'-nucleotidase (UMP) (NTD2), EC 3.1.3.5
   H2O + UMP -> Phosphate + Uridine  (cytosol)
   Genes: WP_046848842.1

18. UMP kinase (UMPK), EC 2.7.4.4
   ATP + UMP <-> ADP + UDP  (cytosol)
   Genes: WP_046849959.1 or WP_046850422.1

19. Cytidylate kinase (CMP) (CYTK1), EC 2.7.4.25
   ATP + CMP <-> ADP + CDP  (cytosol)
   Genes: WP_046849959.1 or WP_046850422.1

20. Nucleoside-diphosphate kinase (ATP:CDP) (NDPK3), EC 2.7.4.6
   ATP + CDP <-> ADP + CTP  (cytosol)
   Genes: WP_046848790.1

21. Nucleoside-triphosphatase (CTP) (NTP5), EC 3.6.1.5
   CTP + H2O -> CDP + H+ + Phosphate  (cytosol)
   Genes: WP_046849906.1

22. Ribonucleoside-diphosphate reductase (CDP) (RNDR3), EC 1.17.4.1
   CDP + Reduced thioredoxin -> DCDP + H2O + Oxidized thioredoxin  (cytosol)
   Genes: WP_046850251.1 or WP_046851297.1 or (WP_052751983.1 and WP_082110292.1)

23. Cytidylate kinase (dCMP) (CYTK2), EC 2.7.4.25
   ATP + DCMP <-> ADP + DCDP  (cytosol)
   Genes: WP_046849959.1 or WP_046850422.1

24. Nucleoside-diphosphate kinase (ATP:dCDP) (NDPK7), EC 2.7.4.6
   ATP + DCDP <-> ADP + DCTP  (cytosol)
   Genes: WP_046848790.1

25. DCTP deaminase (DCTPD), EC 3.5.4.13
   DCTP + H+ + H2O -> DUTP + Ammonium  (cytosol)
   Genes: WP_046850625.1

26. DUTP diphosphatase (DUTPDP), EC 3.6.1.23
   DUTP + H2O -> DUMP + H+ + Diphosphate  (cytosol)
   Genes: WP_046851882.1

27. 5'-nucleotidase (dUMP) (NTD1), EC 3.1.3.89
   DUMP + H2O -> Deoxyuridine + Phosphate  (cytosol)
   Genes: WP_046848842.1

28. Deoxyuridine kinase (ATP:Deoxyuridine) (DURIK1), EC 2.7.1.21
   ATP + Deoxyuridine -> ADP + DUMP + H+  (cytosol)

29. Thymidylate synthase (TMDS), EC 2.1.1.45
   DUMP + 5,10-Methylenetetrahydrofolate -> 7,8-Dihydrofolate + DTMP  (cytosol)
   Genes: WP_046848784.1 or WP_082110568.1

30. DTMP kinase (DTMPK), EC 2.7.4.9
   ATP + DTMP <-> ADP + DTDP  (cytosol)
   Genes: WP_046850651.1

31. Nucleoside-diphosphate kinase (ATP:dTDP) (NDPK4), EC 2.7.4.6
   ATP + DTDP <-> ADP + DTTP  (cytosol)
   Genes: WP_046848790.1

32. 5'-nucleotidase (dTMP) (NTD5), EC 3.1.3.89
   DTMP + H2O -> Phosphate + Thymidine  (cytosol)
   Genes: WP_046848842.1

33. Thymidine kinase (ATP:thymidine) (TMDK1), EC 2.7.1.21
   ATP + Thymidine -> ADP + DTMP + H+  (cytosol)

34. Uridylate kinase (dUMP) (URIDK2r), EC 2.7.4.9
   ATP + DUMP <-> ADP + DUDP  (cytosol)
   Genes: WP_046849959.1

35. Nucleoside-diphosphate kinase (ATP:dUDP) (NDPK6), EC 2.7.4.6
   ATP + DUDP <-> ADP + DUTP  (cytosol)
   Genes: WP_046848790.1

36. Diguanylate cyclase (DGUNC)
   2 GTP -> 2 Diphosphate + Cyclic diguanosine monophosphate  (cytosol)
   Genes: WP_046849402.1 or WP_046849740.1 or WP_046849741.1 or WP_046850554.1 or WP_046850557.1 or WP_046850901.1 or WP_046851811.1 or WP_046851841.1 or WP_052752186.1 or WP_052752240.1 or WP_052752341.1 or WP_082110396.1 or WP_082110495.1

37. Linear diguanylate phosphodiesterase (LDGUNPD)
   H2O + 5-Phosphoguanylyl(3->5)guanosine -> 2 GMP + H+  (cytosol)

38. Nucleoside-diphosphate kinase (ATP:GDP) (NDPK1), EC 2.7.4.6
   ATP + GDP <-> ADP + GTP  (cytosol)
   Genes: WP_046848790.1

39. Nucleoside-diphosphate kinase (ATP:UDP) (NDPK2), EC 2.7.4.6
   ATP + UDP <-> ADP + UTP  (cytosol)
   Genes: WP_046848790.1

40. Nicotinate-nucleotide adenylyltransferase (NNATr), EC 2.7.7.18
   ATP + H+ + Nicotinate D-ribonucleotide <-> Deamino-NAD+ + Diphosphate  (cytosol)
   Genes: WP_046850851.1

41. 5'-nucleotidase (XMP) (NTD10), EC 3.1.3.5
   H2O + Xanthosine 5'-phosphate -> Phosphate + Xanthosine  (cytosol)
   Genes: WP_046848842.1

42. 5'-nucleotidase (dIMP) (NTD12)
   DIMP + H2O -> Deoxyinosine + Phosphate  (cytosol)
   Genes: WP_046848842.1

43. 5'-nucleotidase (dCMP) (NTD3), EC 3.1.3.89
   DCMP + H2O -> Deoxycytidine + Phosphate  (cytosol)
   Genes: WP_046848842.1

44. 5'-nucleotidase (CMP) (NTD4), EC 3.1.3.91
   CMP + H2O -> Cytidine + Phosphate  (cytosol)
   Genes: WP_046848842.1

45. 5'-nucleotidase (AMP) (NTD7), EC 3.1.3.5
   AMP + H2O -> Adenosine + Phosphate  (cytosol)
   Genes: WP_046848842.1

46. Adenosine kinase (ADNK1), EC 2.7.1.74
   Adenosine + ATP -> ADP + AMP + H+  (cytosol)
   Genes: WP_046850743.1

47. Nucleoside-triphosphatase (ITP) (NTP10), EC 3.6.1.5
   H2O + ITP -> H+ + IDP + Phosphate  (cytosol)
   Genes: WP_046849906.1

48. Nucleoside-triphosphatase (GTP) (NTP3), EC 3.6.5.6
   GTP + H2O -> GDP + H+ + Phosphate  (cytosol)
   Genes: WP_046849906.1

49. Nucleoside triphosphate pyrophosphorylase (gtp) (NTPP2), EC 3.6.1.8
   GTP + H2O -> GMP + H+ + Diphosphate  (cytosol)
   Genes: WP_046850012.1

50. Ribonucleoside-diphosphate reductase (ADP) (RNDR1), EC 1.17.4.1
   ADP + Reduced thioredoxin -> DADP + H2O + Oxidized thioredoxin  (cytosol)
   Genes: WP_046850251.1 or WP_046851297.1 or (WP_052751983.1 and WP_082110292.1)

51. Deoxyadenylate kinase (DADK), EC 2.7.4.3
   ATP + DAMP <-> ADP + DADP  (cytosol)
   Genes: WP_046849611.1 or WP_046851606.1

52. Nucleoside-diphosphate kinase (ATP:dADP) (NDPK8), EC 2.7.4.6
   ATP + DADP <-> ADP + DATP  (cytosol)
   Genes: WP_046848790.1

53. Nucleoside triphosphate pyrophosphorylase (datp) (NTPP5), EC 3.6.1.19
   DATP + H2O -> DAMP + H+ + Diphosphate  (cytosol)
   Genes: WP_046849007.1

54. 5'-nucleotidase (dAMP) (NTD6), EC 3.1.3.89
   DAMP + H2O -> Deoxyadenosine + Phosphate  (cytosol)
   Genes: WP_046848842.1

55. Ribonucleoside-diphosphate reductase (GDP) (RNDR2), EC 1.17.4.1
   GDP + Reduced thioredoxin -> DGDP + H2O + Oxidized thioredoxin  (cytosol)
   Genes: WP_046850251.1 or WP_046851297.1 or (WP_052751983.1 and WP_082110292.1)

56. Deoxyguanylate kinase (dGMP:ATP) (DGK1), EC 2.7.4.8
   ATP + DGMP <-> ADP + DGDP  (cytosol)
   Genes: WP_046850861.1

57. Nucleoside-diphosphate kinase (ATP:dGDP) (NDPK5), EC 2.7.4.6
   ATP + DGDP <-> ADP + DGTP  (cytosol)
   Genes: WP_046848790.1

58. Nucleoside triphosphate pyrophosphorylase (dgtp) (NTPP1), EC 3.6.1.19
   DGTP + H2O -> DGMP + H+ + Diphosphate  (cytosol)
   Genes: WP_046850012.1

59. 5'-nucleotidase (dGMP) (NTD8), EC 3.1.3.89
   DGMP + H2O -> Deoxyguanosine + Phosphate  (cytosol)
   Genes: WP_046848842.1

60. Nucleoside triphosphate tripolyhydrolase (NTPTP1), EC 3.1.5.1
   DGTP + H2O -> Deoxyguanosine + Inorganic triphosphate  (cytosol)
   Genes: WP_046848800.1

61. Ribonucleoside-diphosphate reductase (UDP) (RNDR4), EC 1.17.4.1
   Reduced thioredoxin + UDP -> DUDP + H2O + Oxidized thioredoxin  (cytosol)
   Genes: WP_046850251.1 or WP_046851297.1 or (WP_052751983.1 and WP_082110292.1)

Genes: WP_046851606.1, WP_046850743.1, WP_046849080.1, WP_046849822.1, WP_046849997.1, WP_046850745.1, WP_046850992.1, WP_082110480.1, WP_046849959.1, WP_046850422.1, WP_046849611.1, WP_046850625.1, WP_046850861.1, WP_046849402.1, WP_046849740.1, WP_046849741.1, WP_046850554.1, WP_046850557.1, WP_046850901.1, WP_046851811.1, WP_046851841.1, WP_052752186.1, WP_052752240.1, WP_052752341.1, WP_082110396.1, WP_082110495.1, WP_046850651.1, WP_046851882.1, WP_046850806.1, WP_046848790.1, WP_046850851.1, WP_046848842.1, WP_046849906.1, WP_046850012.1, WP_046849007.1, WP_046848800.1, WP_082110538.1, WP_046850251.1, WP_046851297.1, WP_052751983.1, WP_082110292.1, WP_046848784.1, WP_082110568.1, WP_046850971.1